Organism: Schrenkiella parvula
Source: MapMan bin assignment (PLAZA 5.0)

Genes assigned to this bin (17):
Sp5g24720, Sp1g12810, Sp7g22650, Sp2g07430, Sp2g17540, Sp5g29780, Sp2g13770, Sp5g30400, Sp2g17550, Sp6g28860, SpUn0030_0080, Sp3g31750, Sp2g28490, Sp1g13090, Sp7g02270, Sp5g11330, Sp1g16810

MapMan bin: RNA biosynthesis > transcriptional regulation > Homeobox  transcription factor superfamily > transcription factor (zf-HD)
Identifier: 15.5.3.12
Parent bin: RNA biosynthesis > transcriptional regulation > Homeobox  transcription factor superfamily
